Urea cycle in Saitoella complicata NRRL Y-17804

Class: Nitrogen metabolism. Proteins placed by automatic annotation (unreviewed entries).

Sub-pathway: L-ornithine and urea from L-arginine
Step 1 of 1: arginase (EC 3.5.3.1). Genes: G7K_4731-t1 (A0A0E9NL47)
  L-arginine + H2O = urea + L-ornithine [RHEA:20569]
